MapMan bin: Multi-process regulation > TOR (Target Of Rapamycin) signalling > protein kinase (YAK1)
Species: Olea europaea
Database: MapMan bin assignment (PLAZA 5.0)
Identifier: 27.10.3
Parent bin: Multi-process regulation > TOR (Target Of Rapamycin) signalling

Genes assigned to this bin (2):
- Oeu012106.1
- Oeu028992.1
